Glycogen biosynthesis in Corallococcus exercitus

Class: Glycan biosynthesis. Proteins placed by automatic annotation (unreviewed entries).

Member: glucose-1-phosphate adenylyltransferase (EC 2.7.7.27). Genes: glgC (HMI49_36450, A0A7Y4KTA0)
  alpha-D-glucose 1-phosphate + ATP + H(+) = ADP-alpha-D-glucose + diphosphate [RHEA:12120]
Member: starch synthase (EC 2.4.1.21). Genes: glgA (HMI49_21280, A0A7Y4NSD8)
  [(1->4)-alpha-D-glucosyl](n) + ADP-alpha-D-glucose = [(1->4)-alpha-D-glucosyl](n+1) + ADP + H(+) [RHEA:18189]
Other members. Genes: glgB (HMI49_02855, A0A3A8HVJ3)
